Phospholipid biosynthesis in Halalkalibacterium halodurans C-125

Genome GCF_000011145.1 (Bacilli); 7 of 8 orthologous groups present.

- PlsC, 1-acyl-sn-glycerol-3-phosphate acyltransferase (COG0204; EC 2.3.1.51): AYT26_RS08430 (WP_010897798.1, 195 aa)
  a 1-acyl-sn-glycero-3-phosphate + an acyl-CoA = a 1,2-diacyl-sn-glycero-3-phosphate + CoA
- CdsA, CDP-diglyceride synthetase (COG0575; EC 2.7.7.41): AYT26_RS12230 (WP_010898575.1, 264 aa)
  a 1,2-diacyl-sn-glycero-3-phosphate + CTP + H(+) = a CDP-1,2-diacyl-sn-glycerol + diphosphate
- Cls, Phosphatidylserine/phosphatidylglycerophosphate/cardiolipin synthase (COG1502; EC 2.7.8.8): AYT26_RS14445 (WP_010899005.1, 503 aa), AYT26_RS19085 (WP_010899928.1, 398 aa)
  a CDP-1,2-diacyl-sn-glycerol + L-serine = a 1,2-diacyl-sn-glycero-3-phospho-L-serine + CMP + H(+)
- Psd, Phosphatidylserine decarboxylase (COG0688; EC 4.1.1.65): AYT26_RS06835 (WP_010897478.1, 259 aa)
  a 1,2-diacyl-sn-glycero-3-phospho-L-serine + H(+) = a 1,2-diacyl-sn-glycero-3-phosphoethanolamine + CO2
- PgsA, Phosphatidylglycerophosphate synthase (COG0558; EC 2.7.8.5): AYT26_RS12050 (WP_010898539.1, 192 aa)
  a CDP-1,2-diacyl-sn-glycerol + sn-glycerol 3-phosphate = a 1,2-diacyl-sn-glycero-3-phospho-(1'-sn-glycero-3'-phosphate) + CMP + H(+)
- PgpA, Phosphatidylglycerophosphatase A (COG1267; EC 3.1.3.27): AYT26_RS07500 (WP_010897606.1, 183 aa), AYT26_RS17195 (WP_010899562.1, 169 aa)
  a 1,2-diacyl-sn-glycero-3-phospho-(1'-sn-glycero-3'-phosphate) + H2O = a 1,2-diacyl-sn-glycero-3-phospho-(1'-sn-glycerol) + phosphate
- PgpB, Membrane-associated phospholipid phosphatase (COG0671; EC 3.1.3.27): AYT26_RS13540 (WP_010898836.1, 180 aa)
  a 1,2-diacyl-sn-glycero-3-phospho-(1'-sn-glycero-3'-phosphate) + H2O = a 1,2-diacyl-sn-glycero-3-phospho-(1'-sn-glycerol) + phosphate
Not found in this genome: PlsB (COG2937)
